NAD(+) biosynthesis in Mesosutterella multiformis

Class: Cofactor biosynthesis. Proteins placed by automatic annotation (unreviewed entries).

Sub-pathway: iminoaspartate from L-aspartate (dehydrogenase route)
Step 1 of 1: aspartate dehydrogenase (EC 1.4.1.21). Genes: nadX (MESMUL_14490, A0A388SCZ4)
  L-aspartate + NADP(+) + H2O = oxaloacetate + NH4(+) + NADPH + H(+) [RHEA:11784]
  L-aspartate + NAD(+) + H2O = oxaloacetate + NH4(+) + NADH + H(+) [RHEA:11788]

Sub-pathway: nicotinate D-ribonucleotide from nicotinate
Step 1 of 1: nicotinate phosphoribosyltransferase (EC 6.3.4.21). Genes: pncB (MESMUL_02390, A0A388S9F2)
  5-phospho-alpha-D-ribose 1-diphosphate + nicotinate + ATP + H2O = nicotinate beta-D-ribonucleotide + ADP + phosphate + diphosphate [RHEA:36163]

Sub-pathway: deamido-NAD(+) from nicotinate D-ribonucleotide
Step 1 of 1: nicotinate-nucleotide adenylyltransferase (EC 2.7.7.18). Genes: nadD (MESMUL_08230, A0A388SDB4)
  nicotinate beta-D-ribonucleotide + ATP + H(+) = deamido-NAD(+) + diphosphate [RHEA:22860]

Sub-pathway: NAD(+) from deamido-NAD(+) (L-Gln route)
Step 1 of 1: NAD(+) synthase (glutamine-hydrolyzing) (EC 6.3.5.1). Genes: nadE (MESMUL_09710, A0A388SBC6)
  deamido-NAD(+) + L-glutamine + ATP + H2O = L-glutamate + AMP + diphosphate + NAD(+) + H(+) [RHEA:24384]
